Valine, leucine and isoleucine degradation - Lutzomyia longipalpis
KEGG pathway lll00280
Organism: Lutzomyia longipalpis (Eukaryotes > Animals > Insects > Diptera)
Projected from a reference pathway through KEGG orthologs, so not all of it need apply to this organism.
Only part of this genome's gene assignments is listed here.
Class: Metabolism > Amino acid metabolism

Leucine degradation, leucine => acetoacetate + acetyl-CoA (module M00036, complete in this genome):
1. L-Leucine <=> 4-Methyl-2-oxopentanoate. L-Leucine + 2-Oxoglutarate <=> 4-Methyl-2-oxopentanoate + L-Glutamate (R01090, EC 2.6.1.42). Catalysed by branched-chain amino acid aminotransferase: Bcat (129790271).
2. 4-Methyl-2-oxopentanoate + Enzyme N6-(lipoyl)lysine => [Dihydrolipoyllysine-residue (2-methylpropanoyl)transferase] S-(3-methylbutanoyl)dihydrolipoyllysine. 4-Methyl-2-oxopentanoate + Thiamin diphosphate <=> 3-Methyl-1-hydroxybutyl-ThPP + CO2 (R07601, EC 1.2.4.4). Catalysed by 2-oxoisovalerate dehydrogenase E1 component subunit alpha: BckdhA (129797217); 2-oxoisovalerate dehydrogenase E1 component subunit beta: BckdhB (129793210). Then: 3-Methyl-1-hydroxybutyl-ThPP + Enzyme N6-(lipoyl)lysine <=> [Dihydrolipoyllysine-residue (2-methylpropanoyl)transferase] S-(3-methylbutanoyl)dihydrolipoyllysine + Thiamin diphosphate (R07602, EC 1.2.4.4). Catalysed by 2-oxoisovalerate dehydrogenase E1 component subunit alpha: BckdhA; 2-oxoisovalerate dehydrogenase E1 component subunit beta: BckdhB.
3. [Dihydrolipoyllysine-residue (2-methylpropanoyl)transferase] S-(3-methylbutanoyl)dihydrolipoyllysine => 3-Methylbutanoyl-CoA + Enzyme N6-(dihydrolipoyl)lysine. 3-Methylbutanoyl-CoA + Enzyme N6-(dihydrolipoyl)lysine <=> CoA + [Dihydrolipoyllysine-residue (2-methylpropanoyl)transferase] S-(3-methylbutanoyl)dihydrolipoyllysine (R04097, EC 2.3.1.168). Catalysed by 2-oxoisovalerate dehydrogenase E2 component (dihydrolipoyl transacylase): Dbct (129789670).
4. Enzyme N6-(dihydrolipoyl)lysine => Enzyme N6-(lipoyl)lysine. Enzyme N6-(dihydrolipoyl)lysine + NAD+ <=> Enzyme N6-(lipoyl)lysine + NADH + H+ (R07618, EC 1.8.1.4). Catalysed by dihydrolipoyl dehydrogenase: 129794906.
5. From the product of step 3: 3-Methylbutanoyl-CoA => 3-Methylcrotonyl-CoA. 3-Methylbutanoyl-CoA + FAD <=> 3-Methylcrotonyl-CoA + FADH2 (R04095, EC 1.3.8.7). Catalysed by acyl-CoA dehydrogenase: Mcad (129791884).
6. 3-Methylcrotonyl-CoA => 3-Methylglutaconyl-CoA. ATP + 3-Methylcrotonyl-CoA + HCO3- <=> ADP + Orthophosphate + 3-Methylglutaconyl-CoA (R04138, EC 6.4.1.4). Catalysed by 3-methylcrotonyl-CoA carboxylase alpha subunit: Mccc1 (129797573); 3-methylcrotonyl-CoA carboxylase beta subunit: Mccc2 (129793184).
7. 3-Methylglutaconyl-CoA <=> (S)-3-Hydroxy-3-methylglutaryl-CoA. (S)-3-Hydroxy-3-methylglutaryl-CoA <=> 3-Methylglutaconyl-CoA + H2O (R02085, EC 4.2.1.18). Catalysed by methylglutaconyl-CoA hydratase: 129788015.
8. (S)-3-Hydroxy-3-methylglutaryl-CoA => Acetoacetate. (S)-3-Hydroxy-3-methylglutaryl-CoA <=> Acetyl-CoA + Acetoacetate (R01360, EC 4.1.3.4). Catalysed by hydroxymethylglutaryl-CoA lyase: 129789727.

Further reactions:
- 3-Methyl-2-oxobutanoic acid + Thiamin diphosphate => 2-Methyl-1-hydroxypropyl-ThPP. 3-Methyl-2-oxobutanoic acid + Thiamin diphosphate <=> 2-Methyl-1-hydroxypropyl-ThPP + CO2 (R07599, EC 1.2.4.4). Catalysed by 2-oxoisovalerate dehydrogenase E1 component subunit alpha: BckdhA; 2-oxoisovalerate dehydrogenase E1 component subunit beta: BckdhB.
- 2-Methyl-1-hydroxypropyl-ThPP + Enzyme N6-(lipoyl)lysine <=> [Dihydrolipoyllysine-residue (2-methylpropanoyl)transferase] S-(2-methylpropanoyl)dihydrolipoyllysine + Thiamin diphosphate (R07600, EC 1.2.4.4). Catalysed by 2-oxoisovalerate dehydrogenase E1 component subunit alpha: BckdhA; 2-oxoisovalerate dehydrogenase E1 component subunit beta: BckdhB.
- (S)-3-Methyl-2-oxopentanoic acid + Thiamin diphosphate => 2-Methyl-1-hydroxybutyl-ThPP. (S)-3-Methyl-2-oxopentanoic acid + Thiamin diphosphate <=> 2-Methyl-1-hydroxybutyl-ThPP + CO2 (R07603, EC 1.2.4.4). Catalysed by 2-oxoisovalerate dehydrogenase E1 component subunit alpha: BckdhA; 2-oxoisovalerate dehydrogenase E1 component subunit beta: BckdhB.
- Enzyme N6-(lipoyl)lysine + 2-Methyl-1-hydroxybutyl-ThPP => [Dihydrolipoyllysine-residue (2-methylpropanoyl)transferase] S-(2-methylbutanoyl)dihydrolipoyllysine + Thiamin diphosphate. 2-Methyl-1-hydroxybutyl-ThPP + Enzyme N6-(lipoyl)lysine <=> [Dihydrolipoyllysine-residue (2-methylpropanoyl)transferase] S-(2-methylbutanoyl)dihydrolipoyllysine + Thiamin diphosphate (R07604, EC 1.2.4.4). Catalysed by 2-oxoisovalerate dehydrogenase E1 component subunit alpha: BckdhA; 2-oxoisovalerate dehydrogenase E1 component subunit beta: BckdhB.
- [Dihydrolipoyllysine-residue (2-methylpropanoyl)transferase] S-(2-methylbutanoyl)dihydrolipoyllysine => (S)-2-Methylbutanoyl-CoA + Enzyme N6-(dihydrolipoyl)lysine. (S)-2-Methylbutanoyl-CoA + Enzyme N6-(dihydrolipoyl)lysine <=> CoA + [Dihydrolipoyllysine-residue (2-methylpropanoyl)transferase] S-(2-methylbutanoyl)dihydrolipoyllysine (R03174, EC 2.3.1.168). Catalysed by 2-oxoisovalerate dehydrogenase E2 component (dihydrolipoyl transacylase): Dbct.
- (S)-2-Methylbutanoyl-CoA => 2-Methylbut-2-enoyl-CoA. (S)-2-Methylbutanoyl-CoA + Acceptor <=> 2-Methylbut-2-enoyl-CoA + Reduced acceptor (R03172, EC 1.3.8.5, 1.3.8.7). Catalysed by acyl-CoA dehydrogenase: Mcad; short-chain 2-methylacyl-CoA dehydrogenase: 129793314.
- 2-Methylbut-2-enoyl-CoA => (2S,3S)-3-Hydroxy-2-methylbutanoyl-CoA. (2S,3S)-3-Hydroxy-2-methylbutanoyl-CoA <=> 2-Methylbut-2-enoyl-CoA + H2O (R04204, EC 4.2.1.17). Catalysed by enoyl-CoA hydratase: Echs1 (129795671); enoyl-CoA hydratase / long-chain 3-hydroxyacyl-CoA dehydrogenase: Mtpalpha (129789321).
- (2S,3S)-3-Hydroxy-2-methylbutanoyl-CoA <=> 2-Methylacetoacetyl-CoA. (2S,3S)-3-Hydroxy-2-methylbutanoyl-CoA + NAD+ <=> 2-Methylacetoacetyl-CoA + NADH + H+ (R04203, EC 1.1.1.178, 1.1.1.35). Catalysed by 3-hydroxyacyl-CoA dehydrogenase / 3-hydroxy-2-methylbutyryl-CoA dehydrogenase: scu (129790926).
- 2-Methylacetoacetyl-CoA => Propanoyl-CoA + Acetyl-CoA. Propanoyl-CoA + Acetyl-CoA <=> CoA + 2-Methylacetoacetyl-CoA (R00927, EC 2.3.1.16). Catalysed by acetyl-CoA acyltransferase 2: yip2 (129792953); acetyl-CoA acyltransferase: Mtpbeta (129797360).
- Acetyl-CoA <=> Acetoacetyl-CoA. 2 Acetyl-CoA <=> CoA + Acetoacetyl-CoA (R00238, EC 2.3.1.16). Catalysed by acetyl-CoA acyltransferase 2: yip2; acetyl-CoA acyltransferase: Mtpbeta.
- Acetyl-CoA + Acetoacetyl-CoA => (S)-3-Hydroxy-3-methylglutaryl-CoA. (S)-3-Hydroxy-3-methylglutaryl-CoA + CoA <=> Acetyl-CoA + H2O + Acetoacetyl-CoA (R01978, EC 2.3.3.10). Catalysed by hydroxymethylglutaryl-CoA synthase: 129793650.
- [Dihydrolipoyllysine-residue (2-methylpropanoyl)transferase] S-(2-methylpropanoyl)dihydrolipoyllysine => 2-Methylpropanoyl-CoA + Enzyme N6-(dihydrolipoyl)lysine. 2-Methylpropanoyl-CoA + Enzyme N6-(dihydrolipoyl)lysine <=> CoA + [Dihydrolipoyllysine-residue (2-methylpropanoyl)transferase] S-(2-methylpropanoyl)dihydrolipoyllysine (R02662, EC 2.3.1.168). Catalysed by 2-oxoisovalerate dehydrogenase E2 component (dihydrolipoyl transacylase): Dbct.
- 2-Methylpropanoyl-CoA => 2-Methylprop-2-enoyl-CoA. 2-Methylpropanoyl-CoA + Acceptor <=> 2-Methylprop-2-enoyl-CoA + Reduced acceptor (R02661, EC 1.3.8.5, 1.3.8.7). Catalysed by acyl-CoA dehydrogenase: Mcad; short-chain 2-methylacyl-CoA dehydrogenase: 129793314.
- 2-Methylprop-2-enoyl-CoA => (S)-3-Hydroxyisobutyryl-CoA. 2-Methylprop-2-enoyl-CoA + H2O <=> (S)-3-Hydroxyisobutyryl-CoA (R04224, EC 4.2.1.17). Catalysed by enoyl-CoA hydratase: Echs1; enoyl-CoA hydratase / long-chain 3-hydroxyacyl-CoA dehydrogenase: Mtpalpha.
- (S)-3-Hydroxyisobutyryl-CoA => (S)-3-Hydroxyisobutyrate. (S)-3-Hydroxyisobutyryl-CoA + H2O <=> CoA + (S)-3-Hydroxyisobutyrate (R05064, EC 3.1.2.4). Catalysed by 3-hydroxyisobutyryl-CoA hydrolase: Hibch (129786751).
- (S)-3-Hydroxyisobutyrate <=> (S)-Methylmalonate semialdehyde. (S)-3-Hydroxyisobutyrate + NAD+ <=> (S)-Methylmalonate semialdehyde + NADH + H+ (R05066, EC 1.1.1.31). Catalysed by 3-hydroxyisobutyrate/3-hydroxypropionate dehydrogenase: 129791615.
- (S)-Methylmalonate semialdehyde => Methylmalonate. (S)-Methylmalonate semialdehyde + NAD+ + H2O <=> Methylmalonate + NADH + H+ (R03869, EC 1.2.1.3). Catalysed by aldehyde dehydrogenase family 7 member A1: Aldh7A1 (129789809).
- 3-Methylcrotonyl-CoA <=> 3-Hydroxyisovaleryl-CoA. 3-Hydroxyisovaleryl-CoA <=> 3-Methylcrotonyl-CoA + H2O (R04137, EC 4.2.1.17). Catalysed by enoyl-CoA hydratase: Echs1; enoyl-CoA hydratase / long-chain 3-hydroxyacyl-CoA dehydrogenase: Mtpalpha.
- Acetoacetate <=> Acetoacetyl-CoA. Succinyl-CoA + Acetoacetate <=> Succinate + Acetoacetyl-CoA (R00410, EC 2.8.3.5). Catalysed by 3-oxoacid CoA-transferase: SCOT (129793189).
- L-Valine <=> 3-Methyl-2-oxobutanoic acid. L-Valine + 2-Oxoglutarate <=> 3-Methyl-2-oxobutanoic acid + L-Glutamate (R01214, EC 2.6.1.42). Catalysed by branched-chain amino acid aminotransferase: Bcat.
- (R)-3-Amino-2-methylpropanoate <=> 2-Methyl-3-oxopropanoate. (R)-3-Amino-2-methylpropanoate + Pyruvate <=> 2-Methyl-3-oxopropanoate + L-Alanine (R02050, EC 2.6.1.40). Catalysed by alanine-glyoxylate transaminase / (R)-3-amino-2-methylpropionate-pyruvate transaminase: 129794626.
- 2-Methyl-3-oxopropanoate => Propanoyl-CoA. 2-Methyl-3-oxopropanoate + CoA + NAD+ <=> Propanoyl-CoA + CO2 + NADH + H+ (R00922, EC 1.2.1.27). Catalysed by malonate-semialdehyde dehydrogenase (acetylating) / methylmalonate-semialdehyde dehydrogenase: 129787571.
- L-Isoleucine <=> (S)-3-Methyl-2-oxopentanoic acid. L-Isoleucine + 2-Oxoglutarate <=> (S)-3-Methyl-2-oxopentanoic acid + L-Glutamate (R02199, EC 2.6.1.42). Catalysed by branched-chain amino acid aminotransferase: Bcat.
- L-3-Aminoisobutanoate <=> (S)-Methylmalonate semialdehyde. L-3-Aminoisobutanoate + 2-Oxoglutarate <=> (S)-Methylmalonate semialdehyde + L-Glutamate (R04188, EC 2.6.1.22). Catalysed by 4-aminobutyrate aminotransferase / (S)-3-amino-2-methylpropionate transaminase: Gabat (129791893).

Modules complete in this genome:
- Leucine degradation, leucine => acetoacetate + acetyl-CoA (M00036)
